One subsystem of EMBL GEMs Treponema phagedenis 4A, a genome-scale metabolic model of Treponema phagedenis 4A: 10 reactions and 9 genes.
The model file names no subsystems; reactions are grouped by the subsystem or pathway that their identifiers have in BiGG, VMH, KEGG or MetaCyc, so a group may be only a fragment of its pathway.

reaction | equation | compartment | EC | gene rule | PMID
Alkaline phosphatase  Dihydroneopterin | 2-Amino-4-hydroxy-6-(erythro-1,2,3-trihydroxypropyl)dihydropteridine triphosphate + 3 H2O -> Dihydroneopterin + 2 H+ + 3 Phosphate | cytosol | 3.1.3.1 | WP_024752928.1 | -
Dihydrofolate reductase | 7,8-Dihydrofolate + Nicotinamide adenine dinucleotide phosphate <-> Nicotinamide adenine dinucleotide phosphate - reduced + Folate | cytosol | - | FUT79_RS09915 | -
Formimidoyltransferase cyclodeaminase reversible | 2 H+ + 5forthf c -> 5,10-Methenyltetrahydrofolate + Ammonium | cytosol | 4.3.1.4 | - | -
Methenyltetrahydrofolate cyclohydrolase | H2O + 5,10-Methenyltetrahydrofolate <-> 10-Formyltetrahydrofolate + H+ | cytosol | 3.5.4.9 | FUT79_RS12300 or FUT79_RS00705 or FUT79_RS12305 | -
Methylenetetrahydrofolate dehydrogenase (NADP) | 5,10-Methylenetetrahydrofolate + Nicotinamide adenine dinucleotide phosphate <-> 5,10-Methenyltetrahydrofolate + Nicotinamide adenine dinucleotide phosphate - reduced | cytosol | 1.5.1.5 | FUT79_RS00705 | -
Glycolaldehyde dehydrogenase | Glycolaldehyde + H2O + Nicotinamide adenine dinucleotide -> Glycolate + 2 H+ + Nicotinamide adenine dinucleotide - reduced | cytosol | 1.2.1.21 | FUT79_RS12990 | -
Formimidoyltransferase cyclodeaminase | L-Glutamate + 5forthf c <-> H+ + 5,6,7,8-Tetrahydrofolate + N-Formimidoyl-L-glutamate | cytosol | 4.3.1.4 | ftcD | -
Formate-tetrahydrofolate ligase | ATP + Formate + 5,6,7,8-Tetrahydrofolate -> 10-Formyltetrahydrofolate + ADP + Phosphate | cytosol | 6.3.4.3 | FUT79_RS00705 or FUT79_RS12305 | -
2-amino-4-hydroxy-6-hydroxymethyldihydropteridine diphosphokinase | ATP + 2 Amino 4 hydroxy 6 hydroxymethyl 7 8 dihydropteridine -> AMP + H+ + 2 Amino 4 hydroxy 6 hydroxymethyl 7 8 dihydropteridine diphosphate | cytosol | - | folK | -
Dihydropteroate synthase | 4-Aminobenzoate + 2 Amino 4 hydroxy 6 hydroxymethyl 7 8 dihydropteridine diphosphate -> Dihydropteroate + Diphosphate | cytosol | 2.5.1.15 | folK or folP | -

Subsystem: Folate Metabolism